# Ether lipid metabolism - Nestor notabilis (Kea)
KEGG pathway nnt00565
Organism: Nestor notabilis (Kea) (Eukaryotes > Animals > Birds > Psittaciformes)
Derived from the reference map by orthology, which does not show that the pathway is active here.
Class: Metabolism > Lipid metabolism

Sulfoglycolipids biosynthesis, ceramide/1-alkyl-2-acylglycerol => sulfatide/seminolipid (module M00067, complete in this genome)
(1) N-Acylsphingosine => Galactosylceramide. UDP-alpha-D-galactose + N-Acylsphingosine <=> UDP + Galactosylceramide (R01500, EC 2.4.1.47). Catalysed by ceramide galactosyltransferase: 104406016.
(2) Galactosylceramide => Sulfatide. 3'-Phosphoadenylyl sulfate + Galactosylceramide <=> Adenosine 3',5'-bisphosphate + Sulfatide (R04017, EC 2.8.2.11). Catalysed by galactosylceramide sulfotransferase: GAL3ST1 (104402232).
(3) New starting compound: 1-Alkyl-2-acylglycerol => Galactosyl-1-alkyl-2-acylglycerol. 1-Alkyl-2-acylglycerol + UDP-alpha-D-galactose <=> Galactosyl-1-alkyl-2-acylglycerol + UDP (R10804, EC 2.4.1.47). Catalysed by ceramide galactosyltransferase: 104406016.
(4) Galactosyl-1-alkyl-2-acylglycerol => Seminolipid. 3'-Phosphoadenylyl sulfate + Galactosyl-1-alkyl-2-acylglycerol <=> Adenosine 3',5'-bisphosphate + Seminolipid (R10805, EC 2.8.2.11). Catalysed by galactosylceramide sulfotransferase: GAL3ST1.

Further reactions
* 1-(1-Alkenyl)-sn-glycero-3-phosphocholine => sn-Glycero-3-phosphocholine. 1-(1-Alkenyl)-sn-glycero-3-phosphocholine + H2O <=> Aldehyde + sn-Glycero-3-phosphocholine (R02745, EC 3.3.2.2). Catalysed by alkenylglycerophosphocholine hydrolase: TMEM86A (104409984).
* sn-Glycero-3-phosphoethanolamine => 1-(1-Alkenyl)-sn-glycero-3-phosphoethanolamine. 1-(1-Alkenyl)-sn-glycero-3-phosphoethanolamine + H2O <=> Aldehyde + sn-Glycero-3-phosphoethanolamine (R03415, EC 3.3.2.2). Catalysed by alkenylglycerophosphocholine hydrolase: TMEM86A.
* O-1-Alk-1-enyl-2-acyl-sn-glycero-3-phosphoethanolamine => 1-(1-Alkenyl)-sn-glycero-3-phosphoethanolamine. O-1-Alk-1-enyl-2-acyl-sn-glycero-3-phosphoethanolamine + H2O <=> 1-(1-Alkenyl)-sn-glycero-3-phosphoethanolamine + Carboxylate (R07379, EC 3.1.1.4). Catalysed by secretory phospholipase A2: PLA2G12A (104399243), PLA2G12B (104399318), 104400275, 104400805, PLA2G1B (104404287), PLA2G2A (104411519), 104411520; cytosolic phospholipase A2: 104400190, 104401234, 104406443, 104406772, 104406773, PLA2G4F (104408794), 104408796, 104408827, PLA2G4A (104410211); calcium-independent phospholipase A2: PLA2G6 (104408167).
* 1-(1-Alkenyl)-sn-glycero-3-phosphoethanolamine => 1-(1-Alkenyl)-sn-glycerol. 1-(1-Alkenyl)-sn-glycero-3-phosphoethanolamine + H2O <=> 1-(1-Alkenyl)-sn-glycerol + Ethanolamine phosphate (R07380, EC 3.1.4.-). Catalysed by ectonucleotide pyrophosphatase/phosphodiesterase family member 6: ENPP6 (104399337).
* 1-(1-Alkenyl)-sn-glycero-3-phosphoethanolamine => 1-(1-Alkenyl)-sn-glycero-3-phosphate. 1-(1-Alkenyl)-sn-glycero-3-phosphoethanolamine + H2O <=> 1-(1-Alkenyl)-sn-glycero-3-phosphate + Ethanolamine (R07388, EC 3.1.4.39). Catalysed by ectonucleotide pyrophosphatase/phosphodiesterase family member 2: ENPP2 (104410989); lysophospholipase D: GDPD1 (104402038).
* O-1-Alk-1-enyl-2-acyl-sn-glycero-3-phosphoethanolamine <=> 1-Alkenyl-2-acylglycerol. O-1-Alk-1-enyl-2-acyl-sn-glycero-3-phosphoethanolamine + CMP <=> 1-Alkenyl-2-acylglycerol + CDP-ethanolamine (R07384, EC 2.7.8.1). Catalysed by ethanolaminephosphotransferase: 104404464, SELENOI (104410254); choline/ethanolamine phosphotransferase: CEPT1 (104413851).
* O-1-Alk-1-enyl-2-acyl-sn-glycero-3-phosphoethanolamine => 2-Acyl-1-(1-alkenyl)-sn-glycero-3-phosphate. O-1-Alk-1-enyl-2-acyl-sn-glycero-3-phosphoethanolamine + H2O <=> 2-Acyl-1-(1-alkenyl)-sn-glycero-3-phosphate + Ethanolamine (R07385, EC 3.1.4.4). Catalysed by phospholipase D1/2: PLD1 (104406566); phospholipase D3/4: PLD4 (104410912).
* 1-Alkyl-2-acetyl-sn-glycerol => 2-Acetyl-1-alkyl-sn-glycero-3-phosphocholine. CDP-choline + 1-Alkyl-2-acetyl-sn-glycerol <=> CMP + 2-Acetyl-1-alkyl-sn-glycero-3-phosphocholine (R04321, EC 2.7.8.2). Catalysed by diacylglycerol cholinephosphotransferase: CHPT1 (104402058); choline/ethanolamine phosphotransferase: CEPT1.
* 2-Acetyl-1-alkyl-sn-glycero-3-phosphocholine => 1-Organyl-2-lyso-sn-glycero-3-phosphocholine. 2-Acetyl-1-alkyl-sn-glycero-3-phosphocholine + H2O <=> 1-Organyl-2-lyso-sn-glycero-3-phosphocholine + Acetate (R04452, EC 3.1.1.47). Catalysed by platelet-activating factor acetylhydrolase IB subunit alpha: PAFAH1B1 (104400610); platelet-activating factor acetylhydrolase IB subunit beta/gamma: PAFAH1B2 (104403781).
* 1-Organyl-2-lyso-sn-glycero-3-phosphocholine => 2-Acetyl-1-alkyl-sn-glycero-3-phosphocholine. Acetyl-CoA + 1-Organyl-2-lyso-sn-glycero-3-phosphocholine <=> CoA + 2-Acetyl-1-alkyl-sn-glycero-3-phosphocholine (R03437, EC 2.3.1.67). Catalysed by lysophosphatidylcholine acyltransferase / lyso-PAF acetyltransferase: LPCAT1 (104406224), LPCAT2 (104413125).
* 1-Organyl-2-lyso-sn-glycero-3-phosphocholine => 1-Radyl-2-acyl-sn-glycero-3-phosphocholine. Acyl-CoA + 1-Organyl-2-lyso-sn-glycero-3-phosphocholine <=> CoA + 1-Radyl-2-acyl-sn-glycero-3-phosphocholine (R03438, EC 2.3.1.23). Catalysed by lysophosphatidylcholine acyltransferase / lyso-PAF acetyltransferase: LPCAT1, LPCAT2.
* 1-Radyl-2-acyl-sn-glycero-3-phosphocholine => 1-Organyl-2-lyso-sn-glycero-3-phosphocholine. 1-Radyl-2-acyl-sn-glycero-3-phosphocholine + H2O <=> 1-Organyl-2-lyso-sn-glycero-3-phosphocholine + Carboxylate (R07387, EC 3.1.1.4). Catalysed by secretory phospholipase A2: PLA2G12A, PLA2G12B, 104400275, 104400805, PLA2G1B, PLA2G2A, 104411520; cytosolic phospholipase A2: 104400190, 104401234, 104406443, 104406772, 104406773, PLA2G4F, 104408796, 104408827, PLA2G4A; calcium-independent phospholipase A2: PLA2G6.
* 2-Acyl-1-alkyl-sn-glycero-3-phosphate => 1-Alkyl-2-acylglycerol. 2-Acyl-1-alkyl-sn-glycero-3-phosphate + H2O <=> 1-Alkyl-2-acylglycerol + Orthophosphate (R04162, EC 3.1.3.4). Catalysed by phospholipid phosphatase: 104399284, PLPP3 (104407508), PLPP2 (104409739).
* 1-Alkyl-2-acylglycerol => 1-Alkyl-2-acylglycerophosphoethanolamine. CDP-ethanolamine + 1-Alkyl-2-acylglycerol <=> CMP + 1-Alkyl-2-acylglycerophosphoethanolamine (R06364, EC 2.7.8.1). Catalysed by ethanolaminephosphotransferase: 104404464, SELENOI; choline/ethanolamine phosphotransferase: CEPT1.
* 1-Alkyl-2-acylglycerophosphoethanolamine => O-1-Alk-1-enyl-2-acyl-sn-glycero-3-phosphoethanolamine. 1-Alkyl-2-acylglycerophosphoethanolamine + 2 Ferrocytochrome b5 + Oxygen + 2 H+ <=> O-1-Alk-1-enyl-2-acyl-sn-glycero-3-phosphoethanolamine + 2 Ferricytochrome b5 + 2 H2O (R04571, EC 1.14.19.77). Catalysed by plasmanylethanolamine desaturase: PEDS1 (104413564).
* 1-Alkyl-2-acylglycerol => 1-Radyl-2-acyl-sn-glycero-3-phosphocholine. 1-Alkyl-2-acylglycerol + CDP-choline <=> 1-Radyl-2-acyl-sn-glycero-3-phosphocholine + CMP (R07389, EC 2.7.8.2). Catalysed by diacylglycerol cholinephosphotransferase: CHPT1; choline/ethanolamine phosphotransferase: CEPT1.
* Acylglycerone phosphate => O-Alkylglycerone phosphate. Acylglycerone phosphate + Long-chain alcohol <=> O-Alkylglycerone phosphate + Long-chain acid anion (R04311, EC 2.5.1.26). Catalysed by alkyldihydroxyacetonephosphate synthase: AGPS (104404180).

Modules complete in this genome
* Sulfoglycolipids biosynthesis, ceramide/1-alkyl-2-acylglycerol => sulfatide/seminolipid (M00067)
